Organism: Allobosea lupini. Proteins placed by automatic annotation (unreviewed entries).

Sub-pathway: pyridoxal 5'-phosphate from pyridoxine 5'-phosphate
Step 1 of 1: pyridoxal 5'-phosphate synthase (EC 1.4.3.5). Genes: pdxH (SAMN04515666_106237, A0A1H7UE49)
  pyridoxine 5'-phosphate + O2 = pyridoxal 5'-phosphate + H2O2 [RHEA:15149]
  pyridoxamine 5'-phosphate + O2 + H2O = pyridoxal 5'-phosphate + H2O2 + NH4(+) [RHEA:15817]

Pathway: pyridoxal 5'-phosphate salvage (cofactor metabolism) in Allobosea lupini.
